Phytohormone action > gibberellin > biosynthesis
Daucus carota, MapMan bin assignment (PLAZA 5.0)

Identifier: 11.6.1
Parent bin: Phytohormone action > gibberellin
Child terms with annotated genes: Phytohormone action > gibberellin > biosynthesis > ent-copalyl diphosphate synthase (3); Phytohormone action > gibberellin > biosynthesis > ent-kaurene synthase (2); Phytohormone action > gibberellin > biosynthesis > ent-kaurene oxidase (2); Phytohormone action > gibberellin > biosynthesis > ent-kaurenoic acid oxidase (6); Phytohormone action > gibberellin > biosynthesis > gibberellin 20-oxidase (6); Phytohormone action > gibberellin > biosynthesis > gibberellin 3-oxidase (4)

Phytohormone action > gibberellin > biosynthesis > ent-copalyl diphosphate synthase (3):
- DCAR_012483
- DCAR_018422
- DCAR_019490

Phytohormone action > gibberellin > biosynthesis > ent-kaurene synthase (2):
DCAR_016843 DCAR_016844

Phytohormone action > gibberellin > biosynthesis > ent-kaurene oxidase (2):
- DCAR_029544
- DCAR_005609

Phytohormone action > gibberellin > biosynthesis > ent-kaurenoic acid oxidase (6):
DCAR_019485, DCAR_019486, DCAR_019489, DCAR_020941, DCAR_020942, DCAR_020943

Phytohormone action > gibberellin > biosynthesis > gibberellin 20-oxidase (6):
- DCAR_018139
- DCAR_010248
- DCAR_027483
- DCAR_015874
- DCAR_009411
- DCAR_023895

Phytohormone action > gibberellin > biosynthesis > gibberellin 3-oxidase (4):
- DCAR_022869
- DCAR_016233
- DCAR_021323
- DCAR_022870
